One subsystem of Gut microbiome atlas model msp_0264, a genome-scale metabolic model of Parabacteroides sp. SN4 (metagenomic species pangenome msp_0264): 11 reactions.
The model file names no subsystems; reactions are grouped by the subsystem or pathway that their identifiers have in BiGG, VMH, KEGG or MetaCyc, so a group may be only a fragment of its pathway.

1. ATP:4-amino-5-hydroxymethyl-2-methylpyrimidine 5-phosphotransferase, EC 2.7.1.49
   ATP + Toxopyrimidine => ADP + 4-Amino-5-phosphomethyl-2-methylpyrimidine  (cytosol)

2. ATP:4-amino-2-methyl-5-phosphomethylpyrimidine phosphotransferase, EC 2.7.4.7
   ATP + 4-Amino-5-phosphomethyl-2-methylpyrimidine <=> ADP + 4-Amino-2-methyl-5-diphosphomethylpyrimidine  (cytosol)

3. 2-Methyl-4-amino-5-hydroxymethylpyrimidine-diphosphate:4-methyl-5-, EC 2.5.1.3
   H+ + 4-Methyl-5--2-phosphoethyl-thiazole + 4-Amino-2-methyl-5-diphosphomethylpyrimidine <=> PPi + Thiamine phosphate  (cytosol)

4. ATP:thiamin-phosphate phosphotransferase, EC 2.7.4.16
   ATP + Thiamine phosphate <=> ADP + TPP  (cytosol)

5. Thiamin diphosphate phosphohydrolase, EC 3.6.1.15
   H2O + TPP => Phosphate + H+ + Thiamine phosphate  (cytosol)

6. thiamin phosphatase, extracellular, EC 3.1.3.-, 3.1.3.2
   H2O + Thiamine phosphate => Phosphate + H+ + Thiamin  (cytosol)

7. ATP:thiamin pyrophosphotransferase, EC 2.7.6.2
   ATP + Thiamin => AMP + TPP  (cytosol)

8. ATP:thiamin pyrophosphotransferase, EC 2.7.4.15, 2.7.6.2
   ATP + TPP <=> ADP + Thiamin triphosphate  (cytosol)

9. ATP:4-methyl-5-(2-hydroxyethyl)-thiazole 2-phosphotransferase, EC 2.7.1.50
   ATP + 4-Methyl-5--2-hydroxyethyl-thiazole => ADP + 4-Methyl-5--2-phosphoethyl-thiazole  (cytosol)

10. 1-Deoxy-D-xylulose-5-phosphate pyruvate-lyase (carboxylating), EC 2.2.1.7
   Pyruvate + H+ + Glyceraldehyde3-phosphate => CO2 + 1-deoxy-D-xylulose5-phosphate  (cytosol)

11. L-cysteine:[ThiI] sulfurtransferase, EC 2.8.1.7
   L-Cysteine + C15811 <=> L-Alanine + C15812  (cytosol)

Subsystem: Thiamine metabolism